# RNA biosynthesis > RNA polymerase II-dependent transcription > transcription initiation

Organism: Arabidopsis thaliana
Source: MapMan bin assignment (MapMan store resource 532)

RNA biosynthesis > RNA polymerase II-dependent transcription > transcription initiation > TFIIa basal transcription factor heterodimer (4):
AT1G07470 AT1G07480 AT4G24440 AT5G59230

RNA biosynthesis > RNA polymerase II-dependent transcription > transcription initiation > basal transcription factor (TFIIb) (2):
AT3G10330 TFIIB

RNA biosynthesis > RNA polymerase II-dependent transcription > transcription initiation > TFIIe basal transcription factor heterodimer (5):
AT1G03280, AT4G20330, AT4G20340, AT4G20810, AT4G21010

RNA biosynthesis > RNA polymerase II-dependent transcription > transcription initiation > TFIIf basal transcription factor heterodimer (3):
AT1G75510, AT3G52270, RAP74

RNA biosynthesis > RNA polymerase II-dependent transcription > transcription initiation > TFIIh basal transcription factor complex (15):
- AT1G12400 (Nucleotide excision repair, TFIIH, subunit TTDA)
- AT1G18340 (basal transcription factor complex subunit-like protein)
- AT1G55750 (BSD domain (BTF2-like transcription factors, Synapse-associated proteins and DOS2-like proteins))
- AT1G62886 (Nucleotide excision repair, TFIIH, subunit TTDA)
- AT3G61420 (BSD domain (BTF2-like transcription factors, Synapse-associated proteins and DOS2-like proteins))
- AT4G17020 (transcription factor-like protein)
- AT4G30820 (cyclin-dependent kinase-activating kinase assembly factor-related / CDK-activating kinase assembly factor-like protein)
- CAK4 (CDK-activating kinase 4)
- CDKD1;1 (cyclin-dependent kinase D1;1)
- CDKD1;3 (cyclin-dependent kinase D1;3)
- CYCH;1 (cyclin H;1)
- GTF2H2 (general transcription factor II H2)
- UVH6 (RAD3-like DNA-binding helicase protein)
- XPB1 (DNA repair helicase XPB1-like protein)
- XPB2 (homolog of Xeroderma pigmentosum complementation group B 2)

RNA biosynthesis > RNA polymerase II-dependent transcription > transcription initiation > TATA box-binding protein (TBP) regulation (5):
AT5G19490, NF-YB12, NF-YB13, NF-YC11, RGD3

RNA biosynthesis > RNA polymerase II-dependent transcription > transcription initiation > SNAP snRNA transcription factor complex (3):
AT3G53270 MYB4R1 SRD2

Identifier: 15.3.3
Parent bin: RNA biosynthesis > RNA polymerase II-dependent transcription
Child terms with annotated genes: RNA biosynthesis > RNA polymerase II-dependent transcription > transcription initiation > TFIIa basal transcription factor heterodimer (4); RNA biosynthesis > RNA polymerase II-dependent transcription > transcription initiation > basal transcription factor (TFIIb) (2); RNA biosynthesis > RNA polymerase II-dependent transcription > transcription initiation > TFIIe basal transcription factor heterodimer (5); RNA biosynthesis > RNA polymerase II-dependent transcription > transcription initiation > TFIIf basal transcription factor heterodimer (3); RNA biosynthesis > RNA polymerase II-dependent transcription > transcription initiation > TFIIh basal transcription factor complex (15); RNA biosynthesis > RNA polymerase II-dependent transcription > transcription initiation > TATA box-binding protein (TBP) regulation (5); RNA biosynthesis > RNA polymerase II-dependent transcription > transcription initiation > SNAP snRNA transcription factor complex (3)
